MapMan bin: RNA biosynthesis > transcriptional regulation > GRF-GIF transcription factor complex > cofactor component GIF
Species: Brassica rapa
Database: MapMan bin assignment (PLAZA 5.0)
Identifier: 15.5.50.2
Parent bin: RNA biosynthesis > transcriptional regulation > GRF-GIF transcription factor complex

Genes assigned to this bin (5):
BraA02t08814Z BraA06t26715Z BraA09t36133Z BraA09t42234Z BraA10t42351Z
